A KEGG organism pathway
Organism: Seriola dumerili (greater amberjack) (Eukaryotes > Animals > Fishes > other Teleostei)
Genes are placed on KEGG's reference pathway by orthology. The organism may not use every step.

Interactions and regulation (reference wiring, genes placed by orthology):
* Key: -> activation, -| inhibition, => induced expression, =| repressed expression, --- binding, -+- dissociation, ..> indirect effect, -/- lost interaction, ... state change.
* egfra/111237405 [EGFR] -> grb2b
* sos2/sos1 --- grb2b
* kras/zgc:55558 --- grb2b
* kras/zgc:55558 -> braf
* braf phosphorylates map2k1
* map2k1 phosphorylates mapk3/111236845 [ERK]
* mapk3/111236845 [ERK] phosphorylates ets1/etsrp
* mapk3/111236845 [ERK] -| etv7/etv6

Genes:
* piwil1 (111228801): aubergine [K02156]
* piwil2 (111229651): aubergine [K02156]
* 111235377: formin-2-like [K02184]
* fmn2b (111237063): formin-2 [K02184]
* notch1a (111236171): Notch 1 [K02599]
* notch1 (111236534): Notch 1 [K02599]
* cpeb4b (111217078): cytoplasmic polyadenylation element-binding protein 4-like isoform X1 [K02602]
* cpeb3 (111220632): cytoplasmic polyadenylation element-binding protein 3 isoform X1 [K02602]
* cpeb1b (111223960): cytoplasmic polyadenylation element-binding protein 1 [K02602]
* 111226573: cytoplasmic polyadenylation element-binding protein 4-like isoform X1 [K02602]
* cpeb2 (111231829): cytoplasmic polyadenylation element-binding protein 2 isoform X1 [K02602]
* ets1 (111222546): protein c-ets-1-B isoform X1 [K02678]
* etsrp (111222622): protein C-ets-1-like isoform X1 [K02678]
* sos2 (111225570): son of sevenless homolog 2 [K03099]
* sos1 (111237578): LOW QUALITY PROTEIN: son of sevenless homolog 1 [K03099]
* etv7 (111218937): transcription factor ETV7-like isoform X1 [K03211]
* etv6 (111224782): transcription factor ETV6 isoform X1 [K03211]
* egfra (111231258): epidermal growth factor receptor [K04361; EC 2.7.10.1]
* 111237405: melanoma receptor tyrosine-protein kinase-like isoform X1 [K04361; EC 2.7.10.1]
* grb2b (111238087): growth factor receptor-bound protein 2 [K04364]
* braf (111224636): serine/threonine-protein kinase B-raf [K04365; EC 2.7.11.1]
* map2k1 (111228471): dual specificity mitogen-activated protein kinase kinase 1 [K04368; EC 2.7.12.2]
* mapk3 (111230214): mitogen-activated protein kinase 1-like [K04371; EC 2.7.11.24]
* 111236845: mitogen-activated protein kinase 1 [K04371; EC 2.7.11.24]
* kras (111228455): GTPase KRas isoform X1 [K07827]
* zgc:55558 (111230220): GTPase HRas-like [K07827]
* notch2 (111232224): Notch 2 [K20994]
* notch3 (111217442): Notch 3 [K20995]

Name of this pathway: Dorso-ventral axis formation - Seriola dumerili (greater amberjack)
KEGG pathway sdu04320
Class: Organismal Systems > Development and regeneration
